Pentose phosphate pathway in Desulfotomaculum copahuensis

Class: Carbohydrate degradation. Proteins placed by automatic annotation (unreviewed entries).

Sub-pathway: D-glyceraldehyde 3-phosphate and beta-D-fructose 6-phosphate from D-ribose 5-phosphate and D-xylulose 5-phosphate (non-oxidative stage)
Step 2 of 3: transaldolase (EC 2.2.1.2). Genes: tal (A6M21_14985, A0A1B7LB75)
  D-sedoheptulose 7-phosphate + D-glyceraldehyde 3-phosphate = D-erythrose 4-phosphate + beta-D-fructose 6-phosphate [RHEA:17053]

Sub-pathway: D-ribulose 5-phosphate from D-glucose 6-phosphate (oxidative stage)
Step 1 of 3: glucose-6-phosphate dehydrogenase (NADP(+)) (EC 1.1.1.49); glucose-6-phosphate dehydrogenase [NAD(P)(+)] (EC 1.1.1.363). Genes: zwf (A6M21_01430, A0A1B7LAR2)
  D-glucose 6-phosphate + NADP(+) = 6-phospho-D-glucono-1,5-lactone + NADPH + H(+) [RHEA:15841]
